One subsystem of 10181 (GEMsforTrophicLevels), a genome-scale metabolic model of Heterocephalus glaber: 72 reactions and 22 genes.

reaction | equation | compartment | EC | gene rule | PMID
HMR_0709 | H2O + palmitoyl-CoA => CoA + H+ + palmitate | peroxisome | 3.1.2.2, 3.1.2.22 | LOC101716142 or Acot7 or Ppt1 or Egfl8 or ENSHGLG00000014765 or Ppt2 | 10092594, 6151837
HMR_2172 | dodecanoyl-[ACP] + H2O => [ACP] + H+ + lauric acid | cytosol | 3.1.2.14, 3.1.2.21 | Fasn or ENSHGLG00000012384 | -
HMR_2150 | [ACP] + acetyl-CoA => acetyl-[ACP] + CoA | cytosol | 2.3.1.85 | Fasn | 11750882, 4452359, 6137188, 7567999, 7834997, 8962082
HMR_2151 | [ACP] + malonyl-CoA => CoA + malonyl-[ACP] | cytosol | 2.3.1.85, 2.3.1.39 | Fasn or Mcat | 11750882, 12882974, 4452359, 6137188, 7567999, 7834997, 8962082
3-Oxoacyl-Acp Synthase, Mitochondrial Polyunsaturated Fatty Acid Biosynthesis | H+ + hexadecanoyl-[ACP] + malonyl-[ACP] => [ACP] + CO2 + 3-Oxostearoyl-ACP | cytosol | 2.3.1.85 | ENSHGLG00000001247 | 11750882, 4452359, 6137188, 7567999, 7834997, 8962082
Fatty Acid Synthase Polyunsaturated Fatty Acid Biosynthesis | H+ + NADPH + 3-Oxostearoyl-ACP => NADP+ + 3-Hydroxystearoyl-ACP | cytosol | 2.3.1.85 | Fasn | 11750882, 4452359, 6137188, 7567999, 7834997, 8962082
Fatty Acid Synthase Polyunsaturated Fatty Acid Biosynthesis | 3-Hydroxystearoyl-ACP => H2O + (2E)-Octadecenoyl-ACP | cytosol | 2.3.1.85 | Fasn | 7567999
Fatty Acid Synthase Polyunsaturated Fatty Acid Biosynthesis | H+ + NADPH + (2E)-Octadecenoyl-ACP => NADP+ + Stearoyl-ACP | cytosol | 2.3.1.85 | Fasn | 7567999
Oleoyl-Acp Hydrolase | H2O + Stearoyl-ACP => [ACP] + H+ + stearate | cytosol | 2.3.1.85 | ENSHGLG00000012384 | 7567999
HMR_2177 | H2O + tetradecanoyl-[ACP] => [ACP] + H+ + myristic acid | cytosol | 3.1.2.14, 2.3.1.85 | Fasn or ENSHGLG00000012384 | -
HMR_2182 | H2O + hexadecanoyl-[ACP] => [ACP] + H+ + palmitate | cytosol | 3.1.2.14, 2.3.1.85 | Fasn or ENSHGLG00000012384 | 7567999
Fas180 | 3 H+ + malonyl-CoA + 2 NADPH + palmitate => CO2 + CoA + H2O + 2 NADP+ + stearate | cytosol | 2.7.1.91 | - | 22041191
HMR_2248 | H2O + tridecanoyl-[ACP] => [ACP] + H+ + tridecylic acid | cytosol | 3.1.2.14, 2.3.1.85 | Fasn or ENSHGLG00000012384 | -
HMR_2253 | H2O + pentadecanoyl-[ACP] => [ACP] + H+ + pentadecylic acid | cytosol | 3.1.2.14, 2.3.1.85 | Fasn or ENSHGLG00000012384 | -
HMR_2258 | H2O + heptadecanoyl-[ACP] => [ACP] + H+ + margaric acid | cytosol | 3.1.2.14, 2.3.1.85 | Fasn or ENSHGLG00000012384 | -
Fatty Acyl Coenzyme A Desaturase (N-C18:2CoA -> N-C18:3CoA) | H+ + linolenoyl-CoA + NADH + O2 => (6Z,9Z,12Z,15Z)-octadecatetraenoyl-CoA + 2 H2O + NAD+ | cytosol | 1.14.19.1 | Fads2 | -
Fatty-Acyl Coenzyme A Elongation (N-C20:4CoA) | (6Z,9Z,12Z,15Z)-octadecatetraenoyl-CoA + 5 H+ + malonyl-CoA + 4 NADPH + O2 => (8Z,11Z,14Z,17Z)-eicosatetraenoyl-CoA + CO2 + CoA + 3 H2O + 4 NADP+ | cytosol | 2.3.1.86 | Elovl6 or Elovl4 or Elovl5 or Elovl2 | 11138005, 15189125
Fatty Acyl Coenzyme A Desaturase (N-C20:4CoA -> N-C20:5CoA) | (8Z,11Z,14Z,17Z)-eicosatetraenoyl-CoA + H+ + NADH + O2 => (5Z,8Z,11Z,14Z,17Z)-eicosapentaenoyl-CoA + 2 H2O + NAD+ | cytosol | 1.14.19.1 | Fads1 | -
Fatty-Acyl Coenzyme A Elongation (N-C20:5CoA) | (5Z,8Z,11Z,14Z,17Z)-eicosapentaenoyl-CoA + 5 H+ + malonyl-CoA + 4 NADPH + O2 => (7Z,10Z,13Z,16Z,19Z)-docosapentaenoyl-CoA + CO2 + CoA + 3 H2O + 4 NADP+ | cytosol | 2.3.1.86 | Elovl6 or Elovl4 or Elovl5 or Elovl2 | 11138005, 15189125
Fatty Acyl Coenzyme A Desaturase (N-C18:1CoA -> N-C18:2CoA) | H+ + NADH + O2 + 11-Octadecenoyl Coenzyme A => (6Z,9Z)-octadecadienoyl-CoA + 2 H2O + NAD+ | cytosol | 1.14.19.1 | Fads2 | -
Fatty Acyl Coenzyme A Desaturase (N-C18:1CoA -> N-C18:2CoA) | (2E)-octadecenoyl-CoA + H+ + NADH + O2 => (6Z,9Z)-octadecadienoyl-CoA + 2 H2O + NAD+ | cytosol | 1.14.99.25 | Fads2 | -
Fatty Acyl Coenzyme A Desaturase (N-C18:2CoA -> N-C18:3CoA) | H+ + linoleoyl-CoA + NADH + O2 => gamma-linolenoyl-CoA + 2 H2O + NAD+ | cytosol | 1.14.99.25 | Fads2 or Fads1 | -
Fatty-Acyl Coenzyme A Elongation (N-C18:3CoA) | gamma-linolenoyl-CoA + 5 H+ + malonyl-CoA + 4 NADPH + O2 => CO2 + CoA + dihomo-gamma-linolenoyl-CoA + 3 H2O + 4 NADP+ | cytosol | 2.3.1.86 | Elovl6 or Elovl4 or Elovl5 or Elovl2 | 11138005, 15189125
Fatty Acyl Coenzyme A Desaturase (N-C20:3CoA -> N-C20:4CoA) | dihomo-gamma-linolenoyl-CoA + H+ + NADH + O2 => arachidonyl-CoA + 2 H2O + NAD+ | cytosol | 1.14.19.1 | Fads1 | -
Fatty-Acyl Coenzyme A Elongation (N-C20:4CoA) | arachidonyl-CoA + 5 H+ + malonyl-CoA + 4 NADPH + O2 => (7Z,10Z,13Z,16Z)-docosatetraenoyl-CoA + CO2 + CoA + 3 H2O + 4 NADP+ | cytosol | 2.3.1.86 | Elovl6 or Elovl4 or Elovl5 or Elovl2 | 11138005, 15189125
Fatty Acyl Coenzyme A Desaturase (N-C22:4CoA -> N-C22:5CoA) | H+ + NADH + O2 + (7Z,10Z,13Z,16Z)-docosatetraenoyl-CoA => (4Z,7Z,10Z,13Z,16Z)-docosapentaenoyl-CoA + 2 H2O + NAD+ | peroxisome | 1.14.19.1 | - | -
Fatty Acyl Coenzyme A Desaturase (N-C22:5CoA -> N-C22:6CoA) | H+ + NADH + O2 + (7Z,10Z,13Z,16Z,19Z)-docosapentaenoyl-CoA => (4Z,7Z,10Z,13Z,16Z,19Z)-docosahexaenoyl-CoA + 2 H2O + NAD+ | peroxisome | 1.14.19.1 | - | -
Fatty Acyl Coenzyme A Synthase (N-C8:0CoA), Lumped Reaction | acetyl-CoA + 9 H+ + 3 malonyl-CoA + 6 NADPH => 3 CO2 + 3 CoA + 3 H2O + 6 NADP+ + octanoyl-CoA | cytosol | 2.3.1.86 | Fasn | 11756679, 15507492, 2669958
Fatty Acyl Coenzyme A Synthase (N-C10:0CoA) | 3 H+ + malonyl-CoA + 2 NADPH + octanoyl-CoA => CO2 + CoA + decanoyl-CoA + H2O + 2 NADP+ | cytosol | 2.3.1.86 | - | 11756679, 15507492, 2669958
Fatty-Acyl Coenzyme A Synthase (N-C12:0CoA) | decanoyl-CoA + 3 H+ + malonyl-CoA + 2 NADPH => CO2 + CoA + H2O + lauroyl-CoA + 2 NADP+ | cytosol | 2.3.1.86 | - | 11756679, 15507492
Fatty-Acyl Coenzyme A Synthase (N-C14:0CoA) | 3 H+ + lauroyl-CoA + malonyl-CoA + 2 NADPH => CO2 + CoA + H2O + myristoyl-CoA + 2 NADP+ | cytosol | 2.3.1.86 | - | 11756679, 15507492, 2669958
Fatty-Acyl Coenzyme A Synthase (N-C16:0CoA) | 3 H+ + malonyl-CoA + myristoyl-CoA + 2 NADPH => CO2 + CoA + H2O + 2 NADP+ + palmitoyl-CoA | cytosol | 2.3.1.86 | - | 11756679, 15507492, 2669958
Fatty-Acyl Coenzyme A Synthase (N-C18:0CoA) | 3 H+ + malonyl-CoA + 2 NADPH + palmitoyl-CoA => CO2 + CoA + H2O + 2 NADP+ + stearoyl-CoA | cytosol | 2.3.1.86 | - | 11756679, 15507492, 2669958
Desaturation of Myristic Acid to 9-Tetradecenoic Acid | H+ + myristoyl-CoA + NADH + O2 => 2 H2O + NAD+ + Tetradecenoyl Coenzyme A (N-C14:1) | cytosol | 1.14.19.1 | Fads2 | -
B-Ketoacyl Synthetase (Palmitate, N-C16:0) | acetyl-CoA + 20 H+ + 7 malonyl-CoA + 14 NADPH => 7 CO2 + 8 CoA + 6 H2O + 14 NADP+ + palmitate | cytosol | 2.3.1.85 | - | 11756679, 15507492, 2669958
(3R)-3-Hydroxytetradecanoyl-[Acyl-Carrier-Protein]:NADP+ Oxidoreductase Fatty Acid Biosynthesis | HMA + NADP+ => 3-oxotetradecanoyl-[ACP] + H+ + NADPH | cytosol | 2.3.1.85 | Fasn | 11750882, 4452359, 6137188, 7567999, 7834997, 8962082
Palmitoyl Coenzyme A Hydrolase | H2O + stearoyl-CoA <=> CoA + H+ + stearate | mitochondria | 3.1.2.2 | Acot7 | 10092594, 10578051, 16103133, 16940157, 9153233
Palmitoyl Coenzyme A Hydrolase | H2O + stearoyl-CoA <=> CoA + H+ + stearate | peroxisome | 3.1.2.2 | LOC101716142 or ENSHGLG00000011034 | 10092594, 10578051, 16103133, 16940157, 9153233
RE0569 | H+ + malonyl-CoA + eicosanoyl-CoA => CO2 + CoA + 3-oxodocosanoyl-CoA | extracellular | - | Loxl2 | 10479480
RE0572 | H+ + NADPH + (2E)-docosenoyl-CoA <=> NADP+ + docosanoyl-CoA | nucleus | 1.3.1.93 | Cinp | 10479480
RE0573 | H+ + docosanoyl-CoA + malonyl-CoA => CoA + CO2 + 3-oxotetracosanoyl-CoA | nucleus | 2.3.1.199 | Hirip3 | 10479480
Palmitoyl Coenzyme A Hydrolase | eicosanoyl-CoA + H2O <=> CoA + H+ + eicosanoate | mitochondria | 3.1.2.2 | Acot7 | 10092594, 10578051, 16103133, 16940157, 9153233
Palmitoyl Coenzyme A Hydrolase | eicosanoyl-CoA + H2O <=> CoA + H+ + eicosanoate | peroxisome | 3.1.2.2 | LOC101716142 or ENSHGLG00000011034 | 10092594, 10578051, 16103133, 16940157, 9153233
Palmitoyl Coenzyme A Hydrolase | docosanoyl-CoA + H2O <=> CoA + H+ + behenic acid | mitochondria | 3.1.2.2 | Acot7 | 10092594, 10578051, 16103133, 16940157, 9153233
Palmitoyl Coenzyme A Hydrolase | docosanoyl-CoA + H2O <=> CoA + H+ + behenic acid | peroxisome | 3.1.2.2 | LOC101716142 or ENSHGLG00000011034 | 10092594, 10578051, 16103133, 16940157, 9153233
Palmitoyl Coenzyme A Hydrolase | H2O + tetracosanoyl-CoA <=> CoA + H+ + lignocerate | mitochondria | 3.1.2.2 | Acot7 | 10092594, 10578051, 16103133, 16940157, 9153233
Palmitoyl Coenzyme A Hydrolase | H2O + tetracosanoyl-CoA <=> CoA + H+ + lignocerate | peroxisome | 3.1.2.2 | LOC101716142 or ENSHGLG00000011034 | 10092594, 10578051, 16103133, 16940157, 9153233
RE0580 | H+ + palmitoyl-CoA + malonyl-CoA => CoA + CO2 + 3-oxooctadecanoyl-CoA | lysosome | 3.1.2.2 | Ctsa | 10479480
RE0580 | H+ + malonyl-CoA + palmitoyl-CoA => CO2 + CoA + 3-oxooctadecanoyl-CoA | endoplasmic reticulum | 3.1.2.2 | Elovl6 or Elovl5 or Elovl1 or Elovl2 | 10479480
RE0581 | H+ + NADPH + 3-oxooctadecanoyl-CoA <=> NADP+ + 3-hydroxyoctadecanoyl-CoA | endoplasmic reticulum | 2.7.4.9 | Elovl1 | 10479480
RE0582 | 3-hydroxyoctadecanoyl-CoA <=> H2O + (2E)-octadecenoyl-CoA | nucleus | 2.7.4.9 | Hirip3 | 10479480
RE3241 | H+ + malonyl-CoA + palmitoleoyl-CoA => CO2 + CoA + 3-Oxo-Cis-9-Octadecenoyl Coenzyme A | cytosol | 2.3.1.16 | Elovl6 or Elovl4 or Elovl5 or Elovl2 | 10970790
RE3242 | H+ + NADPH + 3-Oxo-Cis-9-Octadecenoyl Coenzyme A <=> NADP+ + 3(S)-Hydroxy-Cis-9-Octadecenoyl Coenzyme A | cytosol | 2.3.1.16 | - | 10970790
RE3243 | 3(S)-Hydroxy-Cis-9-Octadecenoyl Coenzyme A <=> H2O + Trans,Cis-2,9-Octadecadienoyl Coenzyme A | cytosol | 4.2.1.17 | - | 10970790, 11567032, 2114179
RE3244 | H+ + NADPH + Trans,Cis-2,9-Octadecadienoyl Coenzyme A <=> NADP+ + oleoyl-CoA | cytosol | 5.1.99.4 | - | 10970790
Fatty Acyl Coenzyme A Desaturase (N-C18:1CoA -> N-C18:2CoA) | H+ + NADH + O2 + oleoyl-CoA => (6Z,9Z)-octadecadienoyl-CoA + 2 H2O + NAD+ | cytosol | 1.14.99.25 | Fads2 | -
RE3241 | H+ + malonyl-CoA + palmitoleoyl-CoA => CO2 + CoA + 3-Oxo-Cis-9-Octadecenoyl Coenzyme A | endoplasmic reticulum | 2.3.1.16 | Elovl6 or Elovl5 or Elovl1 or Elovl2 | 10970790
RE3242 | H+ + NADPH + 3-Oxo-Cis-9-Octadecenoyl Coenzyme A <=> NADP+ + 3(S)-Hydroxy-Cis-9-Octadecenoyl Coenzyme A | endoplasmic reticulum | 4.2.1.17 | Elovl1 | 10970790
RE3243 | 3(S)-Hydroxy-Cis-9-Octadecenoyl Coenzyme A <=> H2O + Trans,Cis-2,9-Octadecadienoyl Coenzyme A | endoplasmic reticulum | 4.2.1.17 | Elovl1 | 10970790, 11567032, 2114179
RE3244 | H+ + NADPH + Trans,Cis-2,9-Octadecadienoyl Coenzyme A <=> NADP+ + oleoyl-CoA | endoplasmic reticulum | - | Elovl1 | 10970790
RE3224 | H+ + malonyl-CoA + oleoyl-CoA => CO2 + CoA + 3-oxo-11-cis-eicosenoyl-CoA | endoplasmic reticulum | - | Elovl6 or Elovl5 or Elovl1 or Elovl2 | 10970790
RE3227 | H+ + NADPH + 3-oxo-11-cis-eicosenoyl-CoA <=> NADP+ + 3(S)-hydroxy-11-cis-eicosenoyl-CoA | endoplasmic reticulum | - | Elovl1 | 10970790
RE3228 | 3(S)-hydroxy-11-cis-eicosenoyl-CoA <=> H2O + trans,cis-2,11-eicosadienoyl-CoA | endoplasmic reticulum | - | Elovl1 | 10970790
RE3229 | H+ + NADPH + trans,cis-2,11-eicosadienoyl-CoA <=> (11Z)-eicosenoyl-CoA + NADP+ | endoplasmic reticulum | - | Elovl1 | 10970790
RE3225 | (11Z)-eicosenoyl-CoA + H+ + malonyl-CoA => CO2 + CoA + 3-oxo-13cis-docosenoyl-CoA | endoplasmic reticulum | - | Elovl6 or Elovl5 or Elovl1 or Elovl2 | 10970790
RE3230 | H+ + NADPH + 3-oxo-13cis-docosenoyl-CoA <=> NADP+ + 3(S)-hydroxy-13-cis-docosenoyl-CoA | endoplasmic reticulum | - | Elovl1 | 10970790
RE3231 | 3(S)-hydroxy-13-cis-docosenoyl-CoA <=> H2O + trans,cis-2,13-docosadienoyl-CoA | endoplasmic reticulum | - | Elovl1 | 10970790
RE3232 | H+ + NADPH + trans,cis-2,13-docosadienoyl-CoA <=> (13Z)-docosenoyl-CoA + NADP+ | endoplasmic reticulum | - | Elovl1 | 10970790
RE3226 | (13Z)-docosenoyl-CoA + H+ + malonyl-CoA => CO2 + CoA + 3-oxo-cis-15-tetracosaenoyl-CoA | endoplasmic reticulum | - | Elovl6 or Elovl5 or Elovl1 or Elovl2 | 10970790
RE3234 | H+ + NADPH + 3-oxo-cis-15-tetracosaenoyl-CoA <=> NADP+ + 3(S)-hydroxy-cis-15-tetracosaenoyl-CoA | endoplasmic reticulum | 1.1.1.35 | Elovl1 | 10970790
RE3235 | 3(S)-hydroxy-cis-15-tetracosaenoyl-CoA <=> H2O + trans,cis-2,15-tetracosadienoyl-CoA | endoplasmic reticulum | 1.1.1.35 | Elovl1 | 10970790
RE3236 | H+ + NADPH + trans,cis-2,15-tetracosadienoyl-CoA <=> (15Z)-tetracosenoyl-CoA + NADP+ | endoplasmic reticulum | - | Elovl1 | 10970790

Subsystem: Fatty acid biosynthesis